AMP biosynthesis via salvage pathway in Geodermatophilus saharensis

Class: Purine metabolism. Proteins placed by automatic annotation (unreviewed entries).

Sub-pathway: AMP from ADP
Step 1 of 1: adenylate kinase (EC 2.7.4.3). Genes: adk (SAMN04488107_0287, A0A238ZSF9)
  AMP + ATP = 2 ADP [RHEA:12973]

Sub-pathway: AMP from adenine
Step 1 of 1: adenine phosphoribosyltransferase (EC 2.4.2.7). Genes: apt (SAMN04488107_3195, A0A239G211)
  AMP + diphosphate = 5-phospho-alpha-D-ribose 1-diphosphate + adenine [RHEA:16609]
